Pathway: RNA polymerase - Ignatzschineria rhizosphaerae
KEGG pathway ign03020
Organism: Ignatzschineria rhizosphaerae (Prokaryotes > Bacteria > other Gammaproteobacteria > Ignatzschineria)
The steps and any description are KEGG's general ones. This genome's genes are matched to them by orthology.
Only part of this genome's gene assignments is listed here.
Class: Genetic Information Processing > Transcription

Genes:
  rpoA (MMG00_08560): DNA-directed RNA polymerase subunit alpha [K03040; EC 2.7.7.6]
  rpoB (MMG00_13795): DNA-directed RNA polymerase subunit beta [K03043; EC 2.7.7.6]
  rpoC (MMG00_13800): DNA-directed RNA polymerase subunit beta' [K03046; EC 2.7.7.6]
  rpoZ (MMG00_13145): DNA-directed RNA polymerase subunit omega [K03060; EC 2.7.7.6]
